MapMan bin: Cellular respiration
Species: Eragrostis curvula
Database: MapMan bin assignment (PLAZA 5.0)
Identifier: 2
Child terms with annotated genes: Cellular respiration > glycolysis (44); Cellular respiration > pyruvate oxidation (14); Cellular respiration > tricarboxylic acid cycle (52); Cellular respiration > oxidative phosphorylation (151)

Cellular respiration > glycolysis (44):
EJB05_18043, EJB05_10028, EJB05_36344, EJB05_50248, EJB05_47494, EJB05_40091, EJB05_24503, EJB05_48882, PFP-ALPHA, EJB05_06774, EJB05_41510, EJB05_53110, EJB05_15032, EJB05_33112, EJB05_06241, EJB05_10051, EJB05_56995, EJB05_18730, EJB05_32910, EJB05_31570, EJB05_50948, EJB05_27831, EJB05_02511, PFK, EJB05_09606,
EJB05_36739, EJB05_40145, EJB05_42356, EJB05_52867, EJB05_06816, EJB05_50108, PFP-BETA, EJB05_45444, EJB05_32391, EJB05_36399, EJB05_45449, EJB05_18720, EJB05_33265, EJB05_42485, EJB05_20944, EJB05_46215, EJB05_56001, EJB05_33966, EJB05_24241

Cellular respiration > pyruvate oxidation (14):
EJB05_06459, EJB05_10944, EJB05_10969, EJB05_19981, EJB05_25539, EJB05_30689, EJB05_33474, EJB05_42207, EJB05_45455, EJB05_46637, EJB05_48031, EJB05_52876, EJB05_53337, EJB05_56210

Cellular respiration > tricarboxylic acid cycle (52):
EJB05_04221, EJB05_04234, EJB05_06464, EJB05_06475, EJB05_06706, EJB05_06723, EJB05_08090, EJB05_08863, EJB05_10060, EJB05_10175, EJB05_10202, EJB05_10376, EJB05_11608, EJB05_11616, EJB05_12225, EJB05_12284, EJB05_12286, EJB05_12293, EJB05_12464, EJB05_14494, EJB05_14522, EJB05_16527, EJB05_17645, EJB05_17679, EJB05_18612,
EJB05_18613, EJB05_20743, EJB05_20984, EJB05_21544, EJB05_22935, EJB05_24674, EJB05_24677, EJB05_27052, EJB05_30689, EJB05_32376, EJB05_33259, EJB05_33320, EJB05_33474, EJB05_35240, EJB05_36447, EJB05_37498, EJB05_37527, EJB05_39090, EJB05_39106, EJB05_39260, EJB05_42908, EJB05_45131, EJB05_47068, EJB05_50272, EJB05_54812,
EJB05_55544, EJB05_56623

Cellular respiration > oxidative phosphorylation (151):
EJB05_23235, EJB05_36148, EJB05_05148, EJB05_31877, EJB05_18637, EJB05_18955, EJB05_51830, EJB05_29315, EJB05_39431, EJB05_38886, EJB05_16260, EJB05_14928, EJB05_19640, EJB05_48279, EJB05_47689, EJB05_36061, EJB05_24420, EJB05_04268, EJB05_55779, EJB05_19705, EJB05_17243, EJB05_51019, EJB05_23509, EJB05_16522, EJB05_48957,
EJB05_35560, EJB05_48681, EJB05_07059, EJB05_23195, EJB05_54012, EJB05_52163, EJB05_53357, EJB05_19219, EJB05_08328, EJB05_00075, EJB05_07090, EJB05_28956, EJB05_07660, EJB05_14662, EJB05_36684, EJB05_38900, EJB05_09876, EJB05_21566, EJB05_24023, EJB05_56843, EJB05_04940, EJB05_36699, EJB05_19417, EJB05_45694, EJB05_11044,
EJB05_17384, EJB05_55856, EJB05_12468, EJB05_17051, EJB05_23519, EJB05_48378, EJB05_57695, EJB05_30450, EJB05_44146, EJB05_16738, EJB05_21386, EJB05_10852, EJB05_11002, EJB05_25639, EJB05_02378, EJB05_23469, EJB05_16964, EJB05_03777, EJB05_10835, EJB05_16264, EJB05_52168, EJB05_18186, EJB05_10876, EJB05_50503, EJB05_47677,
EJB05_18187, EJB05_24036, EJB05_34926, EJB05_54652, EJB05_40964, EJB05_21511, EJB05_22369, EJB05_23695, EJB05_14921, EJB05_58005, EJB05_42001, EJB05_48536, EJB05_42811, EJB05_03935, EJB05_04252, EJB05_17288, EJB05_54815, EJB05_43027, EJB05_09362, EJB05_31064, EJB05_04857, EJB05_14062, EJB05_06730, EJB05_34107, EJB05_30438,
EJB05_06784, EJB05_55603, EJB05_38233, EJB05_12963, EJB05_32432, EJB05_55885, EJB05_04876, EJB05_17159, EJB05_17082, EJB05_36877, EJB05_14658, EJB05_12454, EJB05_39430, EJB05_11770, EJB05_17887, EJB05_56370, EJB05_39729, EJB05_08269, EJB05_10826, EJB05_40921, EJB05_44105, EJB05_07012, EJB05_53468, EJB05_04845, EJB05_07722,
EJB05_46833, EJB05_11529, EJB05_06332, EJB05_52924, EJB05_10527, EJB05_16416, EJB05_16886, EJB05_44021, EJB05_55345, EJB05_07570, EJB05_36544, EJB05_33321, EJB05_36738, EJB05_33270, EJB05_51516, EJB05_52843, EJB05_46338, EJB05_38223, EJB05_06881, EJB05_08559, EJB05_14871, EJB05_24325, EJB05_39688, EJB05_40570, EJB05_52637,
EJB05_36633
